Gluconeogenesis in Thermoleophilum album

Class: Carbohydrate biosynthesis. Proteins placed by automatic annotation (unreviewed entries).

Member: phosphoenolpyruvate carboxykinase (GTP) (EC 4.1.1.32). Genes: pckG (SAMN02745716_2018, A0A1H6FXW7)
  oxaloacetate + GTP = phosphoenolpyruvate + GDP + CO2 [RHEA:10388]
Member: fructose-bisphosphatase (EC 3.1.3.11). Genes: SAMN02745716_0235 (A0A1H6FHT2)
  beta-D-fructose 1,6-bisphosphate + H2O = beta-D-fructose 6-phosphate + phosphate [RHEA:11064]
Member: triose-phosphate isomerase (EC 5.3.1.1). Genes: tpiA (SAMN02745716_0032, A0A1H6FK24)
  D-glyceraldehyde 3-phosphate = dihydroxyacetone phosphate [RHEA:18585]
